Cofactor and Prosthetic Group Biosynthesis in Terribacillus aidingensis MP602
Subsystem of EMBL GEMs Terribacillus aidingensis MP602, a genome-scale metabolic model of Terribacillus aidingensis MP602. It holds 90 reactions and 81 genes.
The model file names no subsystems; reactions are grouped by the subsystem or pathway that their identifiers have in BiGG, VMH, KEGG or MetaCyc, so a group may be only a fragment of its pathway.

- Apoprotein + CoA -> Acyl carrier protein + H+ + Adenosine 3',5'-bisphosphate in the cytosol. Acyl-carrier protein synthase (EC 2.7.8.7), encoded by WP_038558127.1.
- Chorismate + L-Glutamine -> 4-amino-4-deoxychorismate + L-Glutamate in the cytosol. 4-amino-4-deoxychorismate synthase (EC 2.6.1.85), encoded by WP_038558617.1.
- 4-amino-4-deoxychorismate -> 4-Aminobenzoate + H+ + Pyruvate in the cytosol. 4-aminobenzoate synthase (EC 4.1.3.38), encoded by WP_038558617.1 or WP_038561542.1.
- Glyceraldehyde 3-phosphate + H+ + Pyruvate -> CO2 + 1-deoxy-D-xylulose 5-phosphate in the cytosol. 1-deoxy-D-xylulose 5-phosphate synthase (EC 2.2.1.7), encoded by WP_038561177.1.
- 1-deoxy-D-xylulose 5-phosphate + H+ + NADPH -> 2-C-methyl-D-erythritol 4-phosphate + NADP+ in the cytosol. 1-deoxy-D-xylulose reductoisomerase (EC 1.1.1.267), encoded by WP_038560275.1.
- 2-C-methyl-D-erythritol 4-phosphate + CTP + H+ -> 4-(cytidine 5'-diphospho)-2-C-methyl-D-erythritol + Diphosphate in the cytosol. 2-C-methyl-D-erythritol 4-phosphate cytidylyltransferase (EC 2.7.7.60), encoded by WP_038565104.1.
- 4-(cytidine 5'-diphospho)-2-C-methyl-D-erythritol + ATP -> 2-phospho-4-(cytidine 5'-diphospho)-2-C-methyl-D-erythritol + ADP + H+ in the cytosol. 4-(cytidine 5'-diphospho)-2-C-methyl-D-erythritol kinase (EC 2.7.1.148), encoded by WP_038562458.1.
- 2-phospho-4-(cytidine 5'-diphospho)-2-C-methyl-D-erythritol -> 2-C-methyl-D-erythritol 2,4-cyclodiphosphate + CMP in the cytosol. 2-C-methyl-D-erythritol 2,4-cyclodiphosphate synthase (EC 4.6.1.12), encoded by WP_038565107.1.
- 2-C-methyl-D-erythritol 2,4-cyclodiphosphate + NADH -> 1-hydroxy-2-methyl-2-(E)-butenyl 4-diphosphate + H2O + NAD+ in the cytosol. 2C-methyl-D-erythritol 2,4 cyclodiphosphate dehydratase, encoded by WP_038561371.1.
- H+ + 1-hydroxy-2-methyl-2-(E)-butenyl 4-diphosphate + NADH -> Dimethylallyl diphosphate + H2O + NAD+ in the cytosol. 1-hydroxy-2-methyl-2-(E)-butenyl 4-diphosphate reductase (dmpp) (EC 1.17.1.2), encoded by WP_038560933.1 or WP_038561383.1.
- Dimethylallyl diphosphate + Isopentenyl diphosphate -> Geranyl diphosphate + Diphosphate in the cytosol. Dimethylallyltranstransferase (EC 2.5.1.1), encoded by WP_093880245.1.
- Geranyl diphosphate + Isopentenyl diphosphate -> Farnesyl diphosphate + Diphosphate in the cytosol. Geranyltranstransferase (EC 2.5.1.10), encoded by WP_051748126.1 or WP_093880245.1.
- Farnesyl diphosphate + 5 Isopentenyl diphosphate -> All-trans-Octaprenyl diphosphate + 5 Diphosphate in the cytosol. Octaprenyl pyrophosphate synthase (EC 2.5.1.90), no gene assigned.
- 1,4-Dihydroxy-2-naphthoate + All-trans-Octaprenyl diphosphate -> 2-Demethylmenaquinone 8 + CO2 + H+ + Diphosphate in the cytosol. 1,4-dihydroxy-2-naphthoate octaprenyltransferase, no gene assigned.
- 2-Demethylmenaquinone 8 + S-Adenosyl-L-methionine -> S-Adenosyl-L-homocysteine + H+ + Menaquinone 8 in the cytosol. S-adenosylmethione:2-demethylmenaquinone methyltransferase, encoded by WP_038561738.1.
- Farnesyl diphosphate + 8 Isopentenyl diphosphate -> 8 Diphosphate + Undecaprenyl diphosphate in the cytosol. Undecaprenyl diphosphate synthase (EC 2.5.1, 2.5.1.31, 2.5.1.), no gene assigned.
- Isopentenyl diphosphate <-> Dimethylallyl diphosphate in the cytosol. Isopentenyl-diphosphate D-isomerase (EC 5.3.3.2), encoded by WP_038560833.1 or WP_038563813.1.
- H+ + 1-hydroxy-2-methyl-2-(E)-butenyl 4-diphosphate + NADH -> H2O + Isopentenyl diphosphate + NAD+ in the cytosol. 1-hydroxy-2-methyl-2-(E)-butenyl 4-diphosphate reductase (ipdp) (EC 1.17.1.2), encoded by WP_038560933.1 or WP_038561383.1.
- 1-deoxy-D-xylulose 5-phosphate + NAD+ + O-Phospho-4-hydroxy-L-threonine -> CO2 + H+ + 2 H2O + NADH + Pyridoxine 5'-phosphate + Phosphate in the cytosol. Pyridoxine 5'-phosphate synthase, encoded by WP_038562955.1.
- O2 + Pyridoxine 5'-phosphate -> Hydrogen peroxide + Pyridoxal 5'-phosphate in the cytosol. Pyridoxine 5'-phosphate oxidase (EC 1.4.3.5), encoded by WP_038558129.1.
- D-Alanine + Pyridoxal 5'-phosphate -> Pyridoxamine 5'-phosphate + Pyruvate in the cytosol. D-alanine transaminase, no gene assigned.
- H2O + Pyridoxamine 5'-phosphate -> Phosphate + Pyridoxamine in the cytosol. Hypothetical enyme (EC 3.1.3.74), encoded by WP_038558390.1.
- ATP + Pyridoxamine -> ADP + H+ + Pyridoxamine 5'-phosphate in the cytosol. Pyridoxamine kinase (EC 2.7.1.35), no gene assigned.
- H2O + O2 + Pyridoxamine 5'-phosphate -> Hydrogen peroxide + Ammonium + Pyridoxal 5'-phosphate in the cytosol. Pyridoxamine 5'-phosphate oxidase (EC 1.4.3.5), encoded by WP_038558129.1.
- H2O + Pyridoxine 5'-phosphate -> Phosphate + Pyridoxine in the cytosol. Pyridoxine 5-phosphate phosphatase (EC 3.1.3.74), encoded by WP_038558390.1 or WP_038559338.1.
- ATP + Pyridoxine -> ADP + H+ + Pyridoxine 5'-phosphate in the cytosol. Pyridoxine kinase (EC 2.7.1.35), no gene assigned.
- ATP + Dihydropteroate + L-Glutamate -> ADP + 7,8-Dihydrofolate + H+ + Phosphate in the cytosol. Dihydrofolate synthase (EC 6.3.2.17), encoded by WP_038561700.1.
- 7,8-Dihydrofolate + H+ + NADPH <-> NADP+ + 5,6,7,8-Tetrahydrofolate in the cytosol. Dihydrofolate reductase (EC 1.5.1.3), encoded by WP_038560813.1.
- ATP + L-Glutamate + TRNA (Glu) -> AMP + L-Glutamyl-tRNA(Glu) + Diphosphate in the cytosol. Glutamyl-tRNA synthetase (EC 6.1.1.24), encoded by WP_038565109.1.
- L-Glutamyl-tRNA(Glu) + H+ + NADPH -> L-Glutamate 1-semialdehyde + NADP+ + TRNA (Glu) in the cytosol. Glutamyl-tRNA reductase (EC 1.2.1.70), encoded by WP_038561839.1.
- L-Glutamate 1-semialdehyde <-> 5-Amino-4-oxopentanoate in the cytosol. Glutamate-1-semialdehyde aminotransferase (EC 5.4.3.8), encoded by WP_038558821.1 or WP_038561823.1.
- 2 5-Amino-4-oxopentanoate -> H+ + 2 H2O + Porphobilinogen in the cytosol. Porphobilinogen synthase (EC 4.2.1.24), encoded by WP_038561826.1.
- H2O + 4 Porphobilinogen -> Hydroxymethylbilane + 4 Ammonium in the cytosol. Hydroxymethylbilane synthase (EC 4.3.1.8), encoded by WP_038561832.1.
- Hydroxymethylbilane -> H2O + Uroporphyrinogen III in the cytosol. Uroporphyrinogen-III synthase (EC 4.2.1.75), encoded by WP_038561828.1.
- 4 H+ + Uroporphyrinogen III -> 4 CO2 + Coproporphyrinogen III in the cytosol. Uroporphyrinogen decarboxylase (uroporphyrinogen III) (EC 4.1.1.37), encoded by WP_038559283.1.
- Coproporphyrinogen III + 2 H+ + O2 -> 2 CO2 + 2 H2O + Protoporphyrinogen IX in the cytosol. Coproporphyrinogen oxidase (O2 required) (EC 1.3.3.3), encoded by WP_038561458.1.
- 1.5 O2 + Protoporphyrinogen IX -> 3 H2O + Protoporphyrin in the cytosol. Protoporphyrinogen oxidase (aerobic) (EC 1.3.3.4), encoded by WP_038559289.1 or WP_038566146.1.
- Fe2+ + Protoporphyrin -> 2 H+ + Protoheme in the cytosol. Ferrochelatase (EC 4.99.1.1), no gene assigned.
- L-Glutamate + 2-Oxo-3-hydroxy-4-phosphobutanoate <-> 2-Oxoglutarate + O-Phospho-4-hydroxy-L-threonine in the cytosol. O-Phospho-4-hydroxy-L-threonine:2-oxoglutarate aminotransferase (EC 2.6.1.52), no gene assigned.
- 5-Amino-6-(5'-phosphoribosylamino)uracil + H+ + NADPH -> 5-Amino-6-(5'-phosphoribitylamino)uracil + NADP+ in the cytosol. 5-amino-6-(5-phosphoribosylamino)uracil reductase (EC 1.1.1.193), encoded by WP_038558225.1.
- 5-Amino-6-(5'-phosphoribitylamino)uracil + H2O -> 4-(1-D-Ribitylamino)-5-aminouracil + Phosphate in the cytosol. Pyrimidine phosphatase (EC 3.1.3.-), no gene assigned.
- 4-(1-D-Ribitylamino)-5-aminouracil + 3,4-dihydroxy-2-butanone 4-phosphate -> 6,7-Dimethyl-8-(1-D-ribityl)lumazine + 2 H2O + Phosphate in the cytosol. Riboflavin synthase (EC 2.5.1.78), encoded by WP_038558042.1 or (WP_038558040.1 and WP_038558042.1).
- 2 6,7-Dimethyl-8-(1-D-ribityl)lumazine -> 4-(1-D-Ribitylamino)-5-aminouracil + Riboflavin in the cytosol. Riboflavin synthase (EC 2.5.1.9), encoded by WP_038558042.1 or (WP_038558040.1 and WP_038558042.1).
- ATP + Riboflavin -> ADP + FMN + H+ in the cytosol. Riboflavin kinase (EC 2.7.1.26), encoded by WP_038560314.1 or WP_099046346.1.
- ATP + FMN + H+ -> FAD + Diphosphate in the cytosol. FMN adenylyltransferase (EC 2.7.7.2), encoded by WP_038560314.1.
- FMN + H+ + NADH -> Reduced FMN + NAD+ in the cytosol. FMN reductase (EC 1.5.1.42), encoded by WP_038557762.1 or WP_038558311.1.
- FMN + H+ + NADPH -> Reduced FMN + NADP+ in the cytosol. FMN reductase (EC 1.5.1.39), encoded by WP_038558311.1.
- L-Aspartate + H+ -> Beta-Alanine + CO2 in the cytosol. Aspartate 1-decarboxylase (EC 4.1.1.15), encoded by WP_038560856.1.
- Beta-Alanine + ATP + (R)-Pantoate -> AMP + H+ + (R)-Pantothenate + Diphosphate in the cytosol. Pantothenate synthase (EC 6.3.2.1), encoded by WP_038560858.1.
- ATP + (R)-Pantothenate -> D-4'-Phosphopantothenate + ADP + H+ in the cytosol. Pantothenate kinase (EC 2.7.1.33), encoded by WP_038557546.1 or WP_038557896.1.
- D-4'-Phosphopantothenate + CTP + L-Cysteine -> N-((R)-4-Phosphopantothenoyl)-L-cysteine + CMP + H+ + Diphosphate in the cytosol. Phosphopantothenate-cysteine ligase (EC 6.3.2.5), encoded by WP_038560055.1.
- N-((R)-4-Phosphopantothenoyl)-L-cysteine + H+ -> CO2 + Pantetheine 4'-phosphate in the cytosol. Phosphopantothenoylcysteine decarboxylase (EC 4.1.1.36), encoded by WP_038560055.1.
- ATP + H+ + Pantetheine 4'-phosphate -> Dephospho-CoA + Diphosphate in the cytosol. Pantetheine-phosphate adenylyltransferase (EC 2.7.7.3), encoded by WP_084160671.1.
- ATP + Dephospho-CoA -> ADP + CoA + H+ in the cytosol. Dephospho-CoA kinase (EC 2.7.1.24), encoded by WP_038565882.1.
- Dethiobiotin + 2 Sulfur <-> Biotin + Hydrogen sulfide in the cytosol. Biotin synthase (EC 2.8.1.6), no gene assigned.
- D-Ribulose 5-phosphate -> 3,4-dihydroxy-2-butanone 4-phosphate + Formate + H+ in the cytosol. 3,4-Dihydroxy-2-butanone-4-phosphate synthase (EC 4.1.99.12), encoded by WP_038558224.1 or WP_051747933.1.
- D-Erythrose 4-phosphate + H2O + NAD+ <-> 4-Phospho-D-erythronate + 2 H+ + NADH in the cytosol. Erythrose 4-phosphate dehydrogenase (EC 1.2.1.72), no gene assigned.
- 4-Phospho-D-erythronate + NAD+ <-> H+ + NADH + 2-Oxo-3-hydroxy-4-phosphobutanoate in the cytosol. Erythronate 4-phosphate (4per) dehydrogenase (EC 1.1.1.290), no gene assigned.
- Oxidized glutathione + H+ + NADPH <-> 2 Reduced glutathione + NADP+ in the cytosol. Glutathione oxidoreductase (EC 1.8.1.7), encoded by WP_038559764.1.
- GTP + H2O -> 2-Amino-4-hydroxy-6-(erythro-1,2,3-trihydroxypropyl)dihydropteridine triphosphate + Formate + H+ in the cytosol. GTP cyclohydrolase I (EC 3.5.4.16), encoded by WP_038560512.1 or WP_038563780.1.
- 2-Amino-4-hydroxy-6-(erythro-1,2,3-trihydroxypropyl)dihydropteridine triphosphate + H2O -> Dihydroneopterin monophosphate + H+ + Diphosphate in the cytosol. Dihydroneopterin triphosphate pyrophosphatase (EC 3.6.1.67), encoded by WP_038563888.1 or WP_038565062.1 or WP_051748130.1.
- Dihydroneopterin monophosphate + H2O -> Dihydroneopterin + Phosphate in the cytosol. Dihydroneopterin monophosphate dephosphorylase (EC 3.6.1.-), encoded by WP_051748130.1 or WP_084160633.1.
- ATP + GTP -> AMP + Guanosine 3'-diphosphate 5'-triphosphate + H+ in the cytosol. GTP diphosphokinase (EC 2.7.6.5), encoded by WP_038559399.1 or WP_038561593.1.
- Guanosine 3'-diphosphate 5'-triphosphate + H2O -> GTP + Diphosphate in the cytosol. Guanosine 3'-diphosphate 5'-triphosphate 3'-diphosphatase (EC 3.1.7.2), no gene assigned.
- 4-Methyl-5-(2-hydroxyethyl)-thiazole + ATP -> 4-Methyl-5-(2-phosphoethyl)-thiazole + ADP + H+ in the cytosol. Hydroxyethylthiazole kinase (EC 2.7.1.50), encoded by WP_099046349.1.
- 2-Methyl-4-amino-5-hydroxymethylpyrimidine diphosphate + 4-Methyl-5-(2-phosphoethyl)-thiazole + H+ -> Diphosphate + Thiamin monophosphate in the cytosol. Thiamine-phosphate diphosphorylase (EC 2.5.1.3), encoded by WP_038557982.1.
- ATP + Thiamin monophosphate -> ADP + Thiamine diphosphate in the cytosol. Thiamine-phosphate kinase (EC 2.7.4.16), no gene assigned.
- H2O + Thiamine diphosphate -> H+ + Phosphate + Thiamin monophosphate in the cytosol. Thiamin pyrophosphatase (EC 3.6.1.15), encoded by WP_038557995.1.
- 4-Amino-5-hydroxymethyl-2-methylpyrimidine + ATP -> 4-Amino-2-methyl-5-phosphomethylpyrimidine + ADP + H+ in the cytosol. Hydroxymethylpyrimidine kinase (ATP) (EC 2.7.1.49), encoded by WP_038563932.1.
- 4-Amino-2-methyl-5-phosphomethylpyrimidine + ATP -> 2-Methyl-4-amino-5-hydroxymethylpyrimidine diphosphate + ADP in the cytosol. Phosphomethylpyrimidine kinase (EC 2.7.4.7), encoded by WP_038557977.1 or WP_038563932.1.
- 2-Methyl-4-amino-5-hydroxymethylpyrimidine diphosphate + H2O -> 4-Amino-2-methyl-5-phosphomethylpyrimidine + H+ + Phosphate in the cytosol. 2-Methyl-4-amino-5-hydroxymethylpyrimidine diphosphatase, encoded by WP_038557995.1 or WP_038559825.1 or WP_038563503.1 or WP_051748225.1.
- Chorismate <-> Isochorismate in the cytosol. Isochorismate synthase (EC 5.4.4.2), encoded by WP_084160786.1.
- 3-Methyl-2-oxobutanoate + H2O + 5,10-Methylenetetrahydrofolate -> 2-Dehydropantoate + 5,6,7,8-Tetrahydrofolate in the cytosol. 3-methyl-2-oxobutanoate hydroxymethyltransferase (EC 2.1.2.11), encoded by WP_038560860.1.
- 2-Dehydropantoate + H+ + NADPH -> NADP+ + (R)-Pantoate in the cytosol. 2-dehydropantoate 2-reductase (EC 1.1.1.169), encoded by WP_038559921.1 or WP_051748062.1.
- H2O + NAD+ -> AMP + 2 H+ + NMN in the cytosol. NAD diphosphatase (EC 3.6.1.9), encoded by WP_038558539.1.
- ATP + H+ + NMN -> NAD+ + Diphosphate in the cytosol. Nicotinamide-nucleotide adenylyltransferase (EC 2.7.7.18), encoded by WP_038561493.1.
- ATP + NAD+ -> ADP + H+ + NADP+ in the cytosol. NAD kinase (EC 2.7.1.23), encoded by WP_038559402.1.
- H2O + NADP+ -> NAD+ + Phosphate in the cytosol. NADP phosphatase (EC 3.1.3.-), no gene assigned.
- ATP + Deamino-NAD+ + Ammonium -> AMP + H+ + NAD+ + Diphosphate in the cytosol. NAD synthase (nh3) (EC 6.3.1.5), encoded by WP_038557824.1.
- H2O + Nicotinamide -> Nicotinate + Ammonium in the cytosol. Nicotinamidase (EC 3.5.1.19), encoded by WP_038558773.1.
- ATP + N Ribosylnicotinamide C11H15N2O5 -> ADP + H+ + NMN in the cytosol. Ribosylnicotinamide kinase (EC 2.7.1.22), encoded by WP_038563427.1.
- 2-Succinyl-6-hydroxy-2,4-cyclohexadiene-1-carboxylate -> H2O + O-Succinylbenzoate in the cytosol. O-succinylbenzoate-CoA synthase (EC 4.2.1.113), encoded by WP_051748418.1.
- ATP + CoA + O-Succinylbenzoate -> AMP + Diphosphate + O-Succinylbenzoyl-CoA in the cytosol. O-succinylbenzoate-CoA ligase (EC 6.2.1.26), encoded by WP_038565046.1.
- H+ + O-Succinylbenzoyl-CoA -> 1,4-dihydroxy-2-napthoyl-CoA + H2O in the cytosol. 1,4-dihydroxy-2-napthoyl-CoA synthase, no gene assigned.
- 1,4-dihydroxy-2-napthoyl-CoA + H2O -> CoA + 1,4-Dihydroxy-2-naphthoate + H+ in the cytosol. 1,4-dihydroxy-2-napthoyl-CoA thioesterase, encoded by WP_038560503.1.
- 5'-Deoxyadenosine + H2O -> 5'-deoxyribose + Adenine in the cytosol. 5'-deoxyadenosine nuclosidase, no gene assigned.
- [2Fe-2S] iron-sulfur cluster + S-Adenosyl-L-methionine + Dethiobiotin -> [2Fe-1S] desulfurated iron-sulfur cluster + Biotin + 5'-Deoxyadenosine + H+ + L-Methionine in the cytosol. Biotin synthase, no gene assigned.
- [2Fe-1S] desulfurated iron-sulfur cluster + IscS with bound sulfur + IscU scaffold protein -> 4 H+ + IscS sulfur acceptor protein + IscU with bound [2Fe-2S] cluster in the cytosol. ISC [2Fe-2S] regeneration, encoded by WP_038561569.1 and WP_038564888.1.
- L-Cysteine + IscS sulfur acceptor protein -> L-Alanine + IscS with bound sulfur in the cytosol. ISC Cysteine desulfuration, encoded by WP_038561569.1.
- 4 H+ + IscU with bound [2Fe-2S] cluster -> [2Fe-2S] iron-sulfur cluster + IscU scaffold protein in the cytosol. ISC [2Fe-2S] Transfer, encoded by WP_038561569.1 and WP_038564888.1.